Organism: Phoenicopterus ruber ruber. Proteins placed by automatic annotation (unreviewed entries).

Sub-pathway: creatine from L-arginine and glycine
Step 1 of 2: glycine amidinotransferase (EC 2.1.4.1). Genes: N337_09201 (A0A091UHV4)
  L-arginine + glycine = guanidinoacetate + L-ornithine [RHEA:13201]

Pathway: creatine biosynthesis (amine and polyamine biosynthesis) in Phoenicopterus ruber ruber.
